MapMan bin: Protein homeostasis > ubiquitin-proteasome system > ubiquitin-fold protein conjugation > ubiquitin conjugation (ubiquitylation) > ubiquitin-ligase E3 activities > RING-domain E3 ligase activities > RING-H2-class ligase activities > ubiquitin protein ligase (RIN)
Species: Triticum turgidum
Database: MapMan bin assignment (PLAZA 5.0)
Identifier: 19.2.2.1.4.3.3.5
Parent bin: Protein homeostasis > ubiquitin-proteasome system > ubiquitin-fold protein conjugation > ubiquitin conjugation (ubiquitylation) > ubiquitin-ligase E3 activities > RING-domain E3 ligase activities > RING-H2-class ligase activities

Genes assigned to this bin (2):
- TRITD2Av1G103450
- TRITD2Bv1G103580
